Fatty acid beta-oxidation in Aestuariispira insulae

Class: Lipid metabolism. Proteins placed by automatic annotation (unreviewed entries).

Member: long-chain-acyl-CoA dehydrogenase (EC 1.3.8.8); medium-chain acyl-CoA dehydrogenase (EC 1.3.8.7). Genes: DFP90_10417 (A0A3D9HPC8)
  a long-chain 2,3-saturated fatty acyl-CoA + oxidized [electron-transfer flavoprotein] + H(+) = a long-chain (2E)-enoyl-CoA + reduced [electron-transfer flavoprotein] [RHEA:17721]
  a medium-chain 2,3-saturated fatty acyl-CoA + oxidized [electron-transfer flavoprotein] + H(+) = a medium-chain (2E)-enoyl-CoA + reduced [electron-transfer flavoprotein] [RHEA:14477]
Member: 3-hydroxyacyl-CoA dehydrogenase (EC 1.1.1.35). Genes: DFP90_11430 (A0A3D9H575), DFP90_10418 (A0A3D9HML5)
  a (3S)-3-hydroxyacyl-CoA + NAD(+) = a 3-oxoacyl-CoA + NADH + H(+) [RHEA:22432]
